# Nicotinate and nicotinamide metabolism - Micrococcus luteus
KEGG pathway mlu00760
Organism: Micrococcus luteus (Prokaryotes > Bacteria > Actinomycetota > Micrococcus)
Projected from a reference pathway through KEGG orthologs, so not all of it need apply to this organism.
Class: Metabolism > Metabolism of cofactors and vitamins

## NAD biosynthesis, aspartate => quinolinate => NAD (module M00115, partly present)
(1) L-Aspartate => Iminoaspartate. Reaction R00481 or R07410 or R07407. No gene is listed for this step.
(2) Iminoaspartate => Quinolinate. Quinolinate + 2 H2O + Orthophosphate <=> Iminoaspartate + Glycerone phosphate (R04292, EC 2.5.1.72). Catalysed by quinolinate synthase: Mlut_15680.
(3) Quinolinate => Nicotinate D-ribonucleotide. Nicotinate D-ribonucleotide + Diphosphate + CO2 <=> Quinolinate + 5-Phospho-alpha-D-ribose 1-diphosphate (R03348, EC 2.4.2.19). Catalysed by nicotinate-nucleotide pyrophosphorylase (carboxylating): Mlut_15690.
(4) Nicotinate D-ribonucleotide <=> Deamino-NAD+. ATP + Nicotinate D-ribonucleotide <=> Diphosphate + Deamino-NAD+ (R03005, EC 2.7.7.18). Catalysed by nicotinate-nucleotide adenylyltransferase: Mlut_10170.
(5) Deamino-NAD+ => NAD+. ATP + Deamino-NAD+ + Ammonia <=> AMP + Diphosphate + NAD+ (R00189, EC 6.3.1.5). Catalysed by NAD+ synthase: Mlut_01960.

## Further reactions
* Succinate semialdehyde => Succinate. Succinate semialdehyde + NAD+ + H2O <=> Succinate + NADH + H+ (R00713, EC 1.2.1.16). Catalysed by succinate-semialdehyde dehydrogenase / glutarate-semialdehyde dehydrogenase: Mlut_05360, Mlut_07850, Mlut_10340.
* Succinate semialdehyde => Succinate. Succinate semialdehyde + NADP+ + H2O <=> Succinate + NADPH + H+ (R00714, EC 1.2.1.16, 1.2.1.79). Catalysed by succinate-semialdehyde dehydrogenase / glutarate-semialdehyde dehydrogenase: Mlut_05360, Mlut_07850, Mlut_10340.
* Nicotinate D-ribonucleotide <=> Nicotinate. Nicotinate D-ribonucleotide + Diphosphate + ADP + Orthophosphate <=> Nicotinate + 5-Phospho-alpha-D-ribose 1-diphosphate + ATP + H2O + H+ (R01724, EC 6.3.4.21). Catalysed by nicotinate phosphoribosyltransferase: Mlut_08320.
* Nicotinate D-ribonucleotide => Nicotinate D-ribonucleoside. Nicotinate D-ribonucleotide + H2O <=> Nicotinate D-ribonucleoside + Orthophosphate (R03346, EC 3.1.3.5). Catalysed by 5'-nucleotidase: Mlut_03610.
* Nicotinate D-ribonucleoside <=> Nicotinate. Nicotinate D-ribonucleoside + Orthophosphate <=> Nicotinate + alpha-D-Ribose 1-phosphate + H+ (R02295, EC 2.4.2.1). Catalysed by purine-nucleoside phosphorylase: Mlut_05610.
* Deamino-NAD+ => Nicotinate D-ribonucleotide. Deamino-NAD+ + H2O <=> AMP + Nicotinate D-ribonucleotide (R03004, EC 3.6.1.22). Catalysed by NAD+ diphosphatase: Mlut_15070.
* Nicotinamide => Nicotinate. Nicotinamide + H2O <=> Nicotinate + Ammonia (R01268, EC 3.5.1.19). Catalysed by nicotinamidase/pyrazinamidase: Mlut_08310.
* NAD+ => Nicotinamide D-ribonucleotide. NAD+ + H2O <=> AMP + Nicotinamide D-ribonucleotide (R00103, EC 3.6.1.22). Catalysed by NAD+ diphosphatase: Mlut_15070.
* Nicotinamide D-ribonucleotide <=> NAD+. ATP + Nicotinamide D-ribonucleotide <=> Diphosphate + NAD+ (R00137, EC 2.7.7.18). Catalysed by nicotinate-nucleotide adenylyltransferase: Mlut_10170.
* NAD+ => NADP+. ATP + NAD+ <=> ADP + NADP+ (R00104, EC 2.7.1.23). Catalysed by NAD+ kinase: Mlut_14220.
* NAD+ => Nicotinamide. NAD+ + Histone N6-acetyl-L-lysine + H2O <=> Nicotinamide + Histone-L-lysine + O-Acetyl-ADP-ribose + H+ (R10633, EC 2.3.1.286). Catalysed by NAD-dependent protein deacetylase/lipoamidase: Mlut_06290.
* NAD+ => Nicotinamide. NAD+ + Protein N6-acetyl-L-lysine + H2O <=> Nicotinamide + Protein lysine + O-Acetyl-ADP-ribose + H+ (R10634, EC 2.3.1.286). Catalysed by NAD-dependent protein deacetylase/lipoamidase: Mlut_06290.
* Nicotinamide D-ribonucleotide => Nicotinate D-ribonucleotide. Nicotinamide D-ribonucleotide + H2O <=> Nicotinate D-ribonucleotide + Ammonia (R02322, EC 3.5.1.42). Catalysed by nicotinamide-nucleotide amidase: Mlut_07190.
* Nicotinamide D-ribonucleotide => Nicotinamide-beta-riboside. Nicotinamide D-ribonucleotide + H2O <=> Nicotinamide-beta-riboside + Orthophosphate (R02323, EC 3.1.3.5). Catalysed by 5'-nucleotidase: Mlut_03610.
* Nicotinamide-beta-riboside <=> Nicotinamide. Nicotinamide-beta-riboside + Orthophosphate <=> Nicotinamide + alpha-D-Ribose 1-phosphate (R02294, EC 2.4.2.1). Catalysed by purine-nucleoside phosphorylase: Mlut_05610.
